Lipoprotein biosynthesis (diacylglyceryl transfer) in Paenimyroides marinum

Class: Protein modification. Proteins placed by automatic annotation (unreviewed entries).

Member: phosphatidylglycerol--prolipoprotein diacylglyceryl transferase (EC 2.5.1.145). Genes: lgt (SAMN02927937_02436, A0A1H6MEF5)
  L-cysteinyl-[prolipoprotein] + a 1,2-diacyl-sn-glycero-3-phospho-(1'-sn-glycerol) = an S-1,2-diacyl-sn-glyceryl-L-cysteinyl-[prolipoprotein] + sn-glycerol 1-phosphate + H(+) [RHEA:56712]
